Reactions with no subsystem in Lactobacillus amylovorus GRL1118
Subsystem of AGORA2 Lactobacillus amylovorus GRL1118, a genome-scale metabolic model of Lactobacillus amylovorus GRL1118, version 2.01. It holds 2 reactions and 1 gene.

reaction | equation | compartment | EC | gene rule | PMID
R5PATi: ADP:D-ribose-5-phosphate adenylyltransferase irreversible | ADP + proton + alpha-D-Ribose 5-phosphate => ADPribose + hydrogenphosphate | cytoplasm | - | tagD or tagD | -
bio1 | 0.0030965 10-Formyltetrahydrofolate + 0.0030965 2-Demethylmenaquinone 8 + 0.0030965 5-Methyltetrahydrofolate + 0.0030965 acyl carrier protein + 0.025011 Peptidoglycan polymer (n subunits) + 0.0030965 Adenosylcobalamin + 0.42793 L-alanine + 0.0030965 S-Adenosyl-L-methionine + 0.2467 L-arginine + 0.20083 L-asparagine + 0.20083 L-aspartate + 40.1102 ATP + 0.0030965 calcium(2+) + 0.0030965 Chloride + 0.010648 cardiolipin (tetraoctadecanoyl, n-C18:0) + 0.010648 cardiolipin (14-methyl-hexadecanoyl, anteiso-C17) + 0.010648 cardiolipin (15-methyl-hexadecanoyl, iso-C17) + 0.0030965 Coenzyme A + 0.0030965 Co2+ + 0.084104 CTP + 0.0030965 Cu2+ + 0.076147 L-cysteine + 0.019868 dATP + 0.012177 dCTP + 0.012177 dGTP + DNA replication + 0.019868 dTTP + 0.0030965 Flavin adenine dinucleotide oxidized + 0.0030965 Fe2+ + 0.0030965 Fe3+ + 0.21909 L-glutamine + 0.21909 L-glutamate + 0.50987 Glycine + 0.001806 glycerol teichoic acid (n=45), linked, unsubstituted + 0.001806 glycerol teichoic acid (n=45), linked, D-ala substituted + 0.001806 glycerol teichoic acid (n=45), linked, glucose substituted + 0.0030965 Reduced glutathione + 0.13541 GTP + 35.5403 Water + 0.079264 L-histidine + 0.2418 L-isoleucine + 0.0030965 potassium + 0.37539 L-leucine + 0.28544 L-lysine + 0.1278 L-methionine + 0.0030965 magnesium + 0.0030965 Mn2+ + 0.0030965 Menaquinone 8 + 0.0030965 Nicotinamide adenine dinucleotide + 0.0030965 Nicotinamide adenine dinucleotide phosphate + 0.010648 phosphatidylethanolamine (dioctadecanoyl, n-C18:0) + 0.010648 Phosphatidylethanolamine (14-methyl-hexadecanoyl, anteiso-C17) + 0.010648 Phosphatidylethanolamine (15-methyl-hexadecanoyl, iso-C17) + 0.010648 Phosphatidylglycerol (dioctadecanoyl, n-C18:0) + 0.010648 Phosphatidylglycerol (14-methyl-hexadecanoyl, anteiso-C17) + 0.010648 Phosphatidylglycerol (15-methyl-hexadecanoyl, iso-C17) + 0.15452 L-phenylalanine + 0.0030965 Protoheme + 0.18435 L-proline + Protein biosynthesis + 0.0030965 Putrescine + 0.0030965 Pyridoxal 5-phosphate + 0.0030965 Ubiquinone-8 + 0.0030965 Riboflavin + RNA transcription + 0.17946 L-serine + 0.0030965 Siroheme + 0.0030965 sulfate + 0.0030965 Spermidine + 0.001885 minor teichoic acid (acetylgalactosamine glucose phosphate, n=30) + 0.0030965 5,6,7,8-Tetrahydrofolate + 0.0030965 Thiamine diphosphate + 0.21107 L-threonine + 0.047202 L-tryptophan + 0.12068 L-tyrosine + 0.025011 Undecaprenyl diphosphate + 0.090832 UTP + 0.35223 L-valine + 0.0030965 Zinc => 0.025011 Peptidoglycan polymer (n-1 subunits) + 40 ADP + 0.0030965 apoprotein + Produced biomass + 0.0030965 Cobinamide + 0.0030965 5,6-Dimethylbenzimidazole + 40 proton + 39.9969 hydrogenphosphate + 0.48461 Diphosphate | cytoplasm | - | - | -